Organism: Rattus norvegicus (translated from human by orthology)

Regulation collected from pathway and interaction resources:
- Signalling regulators without a cited paper, each activates [this gene product]: A0A8I6B409, Calm1, Calm2, Calm2-ps2, Ppp3ca, Ppp3cb, Ppp3r1 [Wang]
- A0A0G2JSI8 regulates transcription of [this gene product] [HTRIdb; PMID 20610535]
- Binding partners, no direction known: A6IXV7 [HuRI, IntAct; PMID 25416956, 32296183]; Tp53 [HINT, Lit-BM-17; PMID 23370271, 31715145]

Target: Rnf128
Identifier: B1H231